A KEGG organism pathway
Organism: Populus alba (white poplar) (Eukaryotes > Plants > Eudicots > Willow family)
The steps and any description are KEGG's general ones. This genome's genes are matched to them by orthology.

Reaction sequence 1
1. L-Glutamate => 4-Aminobutanoate. L-Glutamate <=> 4-Aminobutanoate + CO2 (R00261, EC 4.1.1.15). Catalysed by glutamate decarboxylase: 118030269, 118030271, 118044337, 118054778, 118046490, 118037133.
2. 4-Aminobutanoate <=> Succinate semialdehyde. 4-Aminobutanoate + Pyruvate <=> Succinate semialdehyde + L-Alanine (R10178, EC 2.6.1.96). Catalysed by 4-aminobutyrate---pyruvate transaminase: 118052907, 118037280.
3. Succinate semialdehyde => Succinate. Succinate semialdehyde + NAD+ + H2O <=> Succinate + NADH + H+ (R00713, EC 1.2.1.24). Catalysed by succinate-semialdehyde dehydrogenase, mitochondrial: 118043097.

Further reactions
* L-Glutamate <=> Ammonia + 2-Oxoglutarate. L-Glutamate + NAD+ + H2O <=> 2-Oxoglutarate + Ammonia + NADH + H+ (R00243, EC 1.4.1.3). Catalysed by glutamate dehydrogenase (NAD(P)+): 118056742, 118036418, 118036881, 118028258.
* L-Glutamine + 2-Oxoglutarate => L-Glutamate. 2 L-Glutamate + NAD+ <=> L-Glutamine + 2-Oxoglutarate + NADH + H+ (R00093, EC 1.4.1.14). Catalysed by glutamate synthase (NADH): 118033501, 118057296.
* L-Glutamate <=> Ammonia + 2-Oxoglutarate. L-Glutamate + NADP+ + H2O <=> 2-Oxoglutarate + Ammonia + NADPH + H+ (R00248, EC 1.4.1.3, 1.4.1.4). Catalysed by glutamate dehydrogenase (NAD(P)+): 118056742, 118036418, 118036881, 118028258; glutamate dehydrogenase (NADP+): 118040872.
* L-Glutamate => L-Glutamine. ATP + L-Glutamate + Ammonia <=> ADP + Orthophosphate + L-Glutamine (R00253, EC 6.3.1.2). Catalysed by glutamine synthetase: 118044297, 118034551, 118057048, 118049445, 118049724, 118061105, 118028814, 118050942.
* L-Glutamine => Ammonia + L-Glutamate. L-Glutamine + H2O <=> L-Glutamate + Ammonia (R00256, EC 6.3.5.5). Catalysed by carbamoyl-phosphate synthase large subunit: 118034522; carbamoyl-phosphate synthase small subunit: 118062904, 118039043.
* L-Glutamine => Carbamoyl phosphate. 2 ATP + L-Glutamine + HCO3- + H2O <=> 2 ADP + Orthophosphate + L-Glutamate + Carbamoyl phosphate (R00575, EC 6.3.5.5). Catalysed by carbamoyl-phosphate synthase large subunit: 118034522; carbamoyl-phosphate synthase small subunit: 118062904, 118039043.
* 2-Oxoglutaramate => 2-Oxoglutarate. 2-Oxoglutaramate + H2O <=> 2-Oxoglutarate + Ammonia (R00269, EC 3.5.1.3). Catalysed by omega-amidase: 118030745.
* L-Glutamine => D-Glucosamine 6-phosphate. L-Glutamine + D-Fructose 6-phosphate <=> L-Glutamate + D-Glucosamine 6-phosphate (R00768, EC 2.6.1.16). Catalysed by glutamine---fructose-6-phosphate transaminase (isomerizing): 118028909.
* L-Glutamine => 5-Phosphoribosylamine. 5-Phosphoribosylamine + Diphosphate + L-Glutamate <=> L-Glutamine + 5-Phospho-alpha-D-ribose 1-diphosphate + H2O (R01072, EC 2.4.2.14). Catalysed by amidophosphoribosyltransferase: 118034683, 118058987.
* (S)-1-Pyrroline-5-carboxylate <=> L-Glutamate. (S)-1-Pyrroline-5-carboxylate + NAD+ + 2 H2O <=> L-Glutamate + NADH + H+ (R00707, EC 1.2.1.88). Catalysed by 1-pyrroline-5-carboxylate dehydrogenase: 118033358.
* (S)-1-Pyrroline-5-carboxylate <=> L-Glutamate. (S)-1-Pyrroline-5-carboxylate + NADP+ + 2 H2O <=> L-Glutamate + NADPH + H+ (R00708, EC 1.2.1.88). Catalysed by 1-pyrroline-5-carboxylate dehydrogenase: 118033358.
* L-Alanine <=> Pyruvate. L-Alanine + 2-Oxoglutarate <=> Pyruvate + L-Glutamate (R00258, EC 2.6.1.2). Catalysed by alanine transaminase: 118037304, 118037900; glutamate--glyoxylate aminotransferase: 118045367, 118037955.
* L-Alanine => Pyruvate. L-Alanine + Glyoxylate <=> Pyruvate + Glycine (R00369, EC 2.6.1.44). Catalysed by alanine-glyoxylate transaminase / (R)-3-amino-2-methylpropionate-pyruvate transaminase: 118043619, 118035601, 118048146; alanine-glyoxylate transaminase / serine-glyoxylate transaminase / serine-pyruvate transaminase: 118033013, 118035180; glutamate--glyoxylate aminotransferase: 118045367, 118037955.
* 2-Oxosuccinamate => Oxaloacetate. 2-Oxosuccinamate + H2O <=> Oxaloacetate + Ammonia (R00348, EC 3.5.1.3). Catalysed by omega-amidase: 118030745.
* L-Aspartate <=> Oxaloacetate. L-Aspartate + 2-Oxoglutarate <=> Oxaloacetate + L-Glutamate (R00355, EC 2.6.1.1). Catalysed by aspartate aminotransferase, chloroplastic: 118050194, 118051095; aspartate aminotransferase, cytoplasmic: 118053496, 118053497, 118051656; aspartate aminotransferase, mitochondrial: 118041806, 118035627, 118048142.
* L-Aspartate => Oxaloacetate. L-Aspartate + H2O + Oxygen <=> Oxaloacetate + Ammonia + Hydrogen peroxide (R00357, EC 1.4.3.16). Catalysed by L-aspartate oxidase: 118036946.
* L-Asparagine => L-Aspartate. L-Asparagine + H2O <=> L-Aspartate + Ammonia (R00485, EC 3.5.1.1). Catalysed by L-asparaginase / beta-aspartyl-peptidase: 118033215, 118035744, 118036272.
* L-Aspartate <=> L-Asparagine. ATP + L-Aspartate + L-Glutamine + H2O <=> AMP + Diphosphate + L-Asparagine + L-Glutamate (R00578, EC 6.3.5.4). Catalysed by asparagine synthase (glutamine-hydrolysing): 118031588, 118055612, 118027584.
* L-Aspartate => N6-(1,2-Dicarboxyethyl)-AMP. GTP + IMP + L-Aspartate <=> GDP + Orthophosphate + N6-(1,2-Dicarboxyethyl)-AMP (R01135, EC 6.3.4.4). Catalysed by adenylosuccinate synthase: 118045901.
* N6-(1,2-Dicarboxyethyl)-AMP => Fumarate. N6-(1,2-Dicarboxyethyl)-AMP <=> Fumarate + AMP (R01083, EC 4.3.2.2). Catalysed by adenylosuccinate lyase: 118059630.
* L-Aspartate => N-Carbamoyl-L-aspartate. Carbamoyl phosphate + L-Aspartate <=> Orthophosphate + N-Carbamoyl-L-aspartate (R01397, EC 2.1.3.2). Catalysed by aspartate carbamoyltransferase catalytic subunit: 118056831.
* L-Aspartate => N-(L-Arginino)succinate. ATP + L-Citrulline + L-Aspartate <=> AMP + Diphosphate + N-(L-Arginino)succinate (R01954, EC 6.3.4.5). Catalysed by argininosuccinate synthase: 118045211, 118060082.
* N-(L-Arginino)succinate => Fumarate. N-(L-Arginino)succinate <=> Fumarate + L-Arginine (R01086, EC 4.3.2.1). Catalysed by argininosuccinate lyase: 118031545.

Compounds on the reference map, across all species
Ammonia; Pyruvate; L-Glutamate; 2-Oxoglutarate; Oxaloacetate; L-Alanine; Succinate; L-Aspartate; L-Glutamine; Fumarate; L-Asparagine; Citrate; Carbamoyl phosphate; Succinate semialdehyde; 4-Aminobutanoate; D-Glucosamine 6-phosphate; D-Aspartate; N-Carbamoyl-L-aspartate; 2-Oxoglutaramate; N-Acetyl-L-aspartate; 2-Oxosuccinamate; 5-Phosphoribosylamine; N-(L-Arginino)succinate; N6-(1,2-Dicarboxyethyl)-AMP; (S)-1-Pyrroline-5-carboxylate; N-Acetylaspartylglutamate; beta-Citryl-L-glutamate; N-Acetylaspartylglutamylglutamate

This pathway is Alanine, aspartate and glutamate metabolism - Populus alba (white poplar).
KEGG pathway palz00250
Class: Metabolism > Amino acid metabolism

Modules complete in this genome
* GABA (gamma-Aminobutyrate) shunt (M00027)

Related pathways
* Glycolysis / Gluconeogenesis; Citrate cycle (TCA cycle); Arginine biosynthesis; Purine metabolism; Pyrimidine metabolism; Glycine, serine and threonine metabolism; Monobactam biosynthesis; Lysine biosynthesis; Arginine and proline metabolism; Histidine metabolism; beta-Alanine metabolism; Cyanoamino acid metabolism; D-Amino acid metabolism; Glutathione metabolism; Amino sugar and nucleotide sugar metabolism; Pyruvate metabolism; Glyoxylate and dicarboxylate metabolism; Butanoate metabolism; C5-Branched dibasic acid metabolism; Nicotinate and nicotinamide metabolism; Pantothenate and CoA biosynthesis; Porphyrin metabolism; Nitrogen metabolism
